# RNA biosynthesis > RNA polymerase II-dependent transcription > RNA polymerase-II phosphorylation/dephosphorylation > group-III phosphatase

Organism: Helianthus annuus
Source: MapMan bin assignment (PLAZA 5.0)

Genes assigned to this bin (5):
- HanXRQChr04g0118421
- HanXRQChr08g0207771
- HanXRQChr12g0372211
- HanXRQChr15g0480011
- HanXRQChr17g0564941

Identifier: 15.3.2.4
Parent bin: RNA biosynthesis > RNA polymerase II-dependent transcription > RNA polymerase-II phosphorylation/dephosphorylation
